Pathway: Arginine biosynthesis - Venatoribacter cucullus
KEGG pathway vcw00220
Organism: Venatoribacter cucullus (Prokaryotes > Bacteria > other Gammaproteobacteria > Venatoribacter)
Projected from a reference pathway through KEGG orthologs, so not all of it need apply to this organism.
Class: Metabolism > Amino acid metabolism

## Ornithine biosynthesis, glutamate => ornithine (module M00028, complete in this genome)
1) L-Glutamate => N-Acetyl-L-glutamate. Acetyl-CoA + L-Glutamate <=> CoA + N-Acetyl-L-glutamate (R00259, EC 2.3.1.1). Catalysed by glutamate N-acetyltransferase / amino-acid N-acetyltransferase: argJ (GJQ55_10395); amino-acid N-acetyltransferase: GJQ55_12270.
2) N-Acetyl-L-glutamate => N-Acetyl-L-glutamate 5-phosphate. ATP + N-Acetyl-L-glutamate <=> ADP + N-Acetyl-L-glutamate 5-phosphate (R02649, EC 2.7.2.8). Catalysed by acetylglutamate kinase: argB (GJQ55_12675).
3) N-Acetyl-L-glutamate 5-phosphate => N-Acetyl-L-glutamate 5-semialdehyde. N-Acetyl-L-glutamate 5-semialdehyde + Orthophosphate + NADP+ <=> N-Acetyl-L-glutamate 5-phosphate + NADPH + H+ (R03443, EC 1.2.1.38). Catalysed by N-acetyl-gamma-glutamyl-phosphate reductase: GJQ55_12000.
4) N-Acetyl-L-glutamate 5-semialdehyde => N-Acetylornithine. N-Acetylornithine + 2-Oxoglutarate <=> N-Acetyl-L-glutamate 5-semialdehyde + L-Glutamate (R02283, EC 2.6.1.11). Catalysed by acetylornithine/N-succinyldiaminopimelate aminotransferase: GJQ55_09355.
5) N-Acetylornithine => L-Ornithine. N-Acetylornithine + H2O <=> Acetate + L-Ornithine (R00669, EC 3.5.1.16). Catalysed by acetylornithine deacetylase: argE (GJQ55_12265). Alternatively: N-Acetylornithine + L-Glutamate <=> L-Ornithine + N-Acetyl-L-glutamate (R02282, EC 2.3.1.35). Catalysed by glutamate N-acetyltransferase / amino-acid N-acetyltransferase: argJ.

## Arginine biosynthesis, ornithine => arginine (module M00844, complete in this genome)
1) Carbamoyl phosphate + L-Ornithine => L-Citrulline. Carbamoyl phosphate + L-Ornithine <=> Orthophosphate + L-Citrulline (R01398, EC 2.1.3.3). Catalysed by ornithine carbamoyltransferase: argF (GJQ55_09360).
2) L-Citrulline + L-Aspartate => N-(L-Arginino)succinate. ATP + L-Citrulline + L-Aspartate <=> AMP + Diphosphate + N-(L-Arginino)succinate (R01954, EC 6.3.4.5). Catalysed by argininosuccinate synthase: GJQ55_04785.
3) N-(L-Arginino)succinate => L-Arginine + Fumarate. N-(L-Arginino)succinate <=> Fumarate + L-Arginine (R01086, EC 4.3.2.1). Catalysed by argininosuccinate lyase: argH (GJQ55_13070).

## Ornithine-ammonia cycle (module M00978, partly present)
1) Ammonia => L-Glutamine. ATP + L-Glutamate + Ammonia <=> ADP + Orthophosphate + L-Glutamine (R00253, EC 6.3.1.2). Catalysed by glutamine synthetase: GJQ55_00430.
2) L-Glutamine => Carbamoyl phosphate. 2 ATP + L-Glutamine + HCO3- + H2O <=> 2 ADP + Orthophosphate + L-Glutamate + Carbamoyl phosphate (R00575, EC 6.3.5.5). Catalysed by carbamoyl-phosphate synthase large subunit: carB (GJQ55_03210); carbamoyl-phosphate synthase small subunit: carA (GJQ55_03205).
3) Carbamoyl phosphate => L-Citrulline. Reaction R01398 (argF), as in step 1 of module M00844.
4) L-Citrulline => N-(L-Arginino)succinate. Reaction R01954 (GJQ55_04785), as in step 2 of module M00844.
5) N-(L-Arginino)succinate => L-Arginine. Reaction R01086 (argH), as in step 3 of module M00844.
6) L-Arginine => CO2 + Ammonia. Reaction R13308. No gene is listed for this step.

## Further reactions
N-Acetyl-L-citrulline => L-Citrulline. N-Acetyl-L-citrulline + H2O <=> Acetate + L-Citrulline (R09107, EC 3.5.1.16). Catalysed by acetylornithine deacetylase: argE.
L-Glutamate <=> Ammonia. L-Glutamate + NAD+ + H2O <=> 2-Oxoglutarate + Ammonia + NADH + H+ (R00243, EC 1.4.1.2). Catalysed by glutamate dehydrogenase: GJQ55_08685.
L-Glutamate <=> Ammonia. L-Glutamate + NADP+ + H2O <=> 2-Oxoglutarate + Ammonia + NADPH + H+ (R00248, EC 1.4.1.4). Catalysed by glutamate dehydrogenase (NADP+): GJQ55_12435.
L-Glutamine => Ammonia. L-Glutamine + H2O <=> L-Glutamate + Ammonia (R00256, EC 6.3.5.5). Catalysed by carbamoyl-phosphate synthase large subunit: carB; carbamoyl-phosphate synthase small subunit: carA.
2-Oxoglutarate => L-Glutamate. L-Alanine + 2-Oxoglutarate <=> Pyruvate + L-Glutamate (R00258, EC 2.6.1.2). Catalysed by alanine-synthesizing transaminase: GJQ55_07335.
2-Oxoglutarate => L-Glutamate. L-Aspartate + 2-Oxoglutarate <=> Oxaloacetate + L-Glutamate (R00355, EC 2.6.1.1). Catalysed by aspartate aminotransferase: GJQ55_05005.

## Compounds on the reference map, across all species
CO2; Ammonia; L-Glutamate; 2-Oxoglutarate; L-Aspartate; L-Arginine; L-Glutamine; L-Ornithine; Urea; Fumarate; Carbamoyl phosphate; HCO3-; L-Citrulline; N-Acetylornithine; N-Acetyl-L-glutamate; Urea-1-carboxylate; N-Acetyl-L-glutamate 5-semialdehyde; N-(L-Arginino)succinate; N-Acetyl-L-glutamate 5-phosphate; N-Acetyl-L-citrulline; LysW-L-glutamate; LysW-L-glutamyl 5-phosphate; LysW-L-glutamate 5-semialdehyde; LysW-L-ornithine

## Modules complete in this genome
Ornithine biosynthesis, glutamate => ornithine (M00028)
Arginine biosynthesis, ornithine => arginine (M00844)

## Related pathways
Citrate cycle (TCA cycle); Pyrimidine metabolism; Alanine, aspartate and glutamate metabolism; Arginine and proline metabolism; D-Amino acid metabolism; Nitrogen metabolism
